# Protein homeostasis > ubiquitin-proteasome system > ubiquitin-fold protein conjugation > SUMO conjugation (sumoylation) > SUMO chain-forming-ligase E4 enzyme (PIAL)

Organism: Triticum aestivum
Source: MapMan bin assignment (PLAZA 5.0)

Genes assigned to this bin (3):
- LOC123147520 (E4 SUMO-protein ligase PIAL2)
- LOC123163142 (E4 SUMO-protein ligase PIAL2)
- LOC123164074 (E4 SUMO-protein ligase PIAL2)

Identifier: 19.2.2.2.5
Parent bin: Protein homeostasis > ubiquitin-proteasome system > ubiquitin-fold protein conjugation > SUMO conjugation (sumoylation)
